A KEGG organism pathway
Organism: Spirosoma pollinicola (Prokaryotes > Bacteria > Bacteroidota > Spirosoma)
Genes are placed on KEGG's reference pathway by orthology. The organism may not use every step.

## Reactions
- Delta7-Avenasterol => 5-Dehydroavenasterol. Delta7-Avenasterol + 2 Ferrocytochrome b5 + Oxygen + 2 H+ <=> 5-Dehydroavenasterol + 2 Ferricytochrome b5 + 2 H2O (R07486, EC 1.14.19.20). Catalysed by Delta7-sterol 5-desaturase: CWM47_18135.
- Episterol => 5-Dehydroepisterol. Episterol + 2 Ferrocytochrome b5 + Oxygen + 2 H+ <=> 5-Dehydroepisterol + 2 Ferricytochrome b5 + 2 H2O (R07491, EC 1.14.19.20). Catalysed by Delta7-sterol 5-desaturase: CWM47_18135.
- Lathosterol => 7-Dehydrocholesterol. Lathosterol + 2 Ferrocytochrome b5 + Oxygen + 2 H+ <=> 7-Dehydrocholesterol + 2 Ferricytochrome b5 + 2 H2O (R07215, EC 1.14.19.20). Catalysed by Delta7-sterol 5-desaturase: CWM47_18135.
- Episterol => 5,7,24(28)-Ergostatrienol. Episterol + 2 Ferrocytochrome b5 + Oxygen + 2 H+ <=> 5,7,24(28)-Ergostatrienol + 2 Ferricytochrome b5 + 2 H2O (R07505). Catalysed by Delta7-sterol 5-desaturase: CWM47_18135.

The pathway described above: Steroid biosynthesis - Spirosoma pollinicola
KEGG pathway spir00100
Class: Metabolism > Lipid metabolism
